A KEGG organism pathway
Organism: Enoplosus armatus (old wife) (Eukaryotes > Animals > Fishes > other Teleostei)
Projected from a reference pathway through KEGG orthologs, so not all of it need apply to this organism.
Only part of this genome's gene assignments is listed here.

Interactions and regulation (reference wiring, genes placed by orthology)
Key: -> activation, -| inhibition, => induced expression, =| repressed expression, --- binding, -+- dissociation, ..> indirect effect, -/- lost interaction, ... state change.
ctu1 -> ctu2
nfs1 -> mocs3
urm1 -> mocs3
mocs2 --- mocs3

Genes
mocs2 (139301388): molybdopterin synthase catalytic subunit [K03635; EC 2.8.1.12]
nfs1 (139282520): cysteine desulfurase [K04487; EC 2.8.1.7]
mocs3 (139297835): adenylyltransferase and sulfurtransferase [K11996; EC 2.7.7.80, 2.8.1.11]
urm1 (139301583): ubiquitin related modifier 1 [K12161]
ctu1 (139284714): cytoplasmic tRNA 2-thiolation protein 1 [K14168; EC 2.7.7.-]
ctu2 (139294239): cytoplasmic tRNA 2-thiolation protein 2 [K14169]

Name of this pathway: Sulfur relay system - Enoplosus armatus (old wife)
KEGG pathway earm04122
Class: Genetic Information Processing > Folding, sorting and degradation
